Target: Xrcc6
Organism: Mus musculus (translated from human by orthology)
Identifier: A0A0R4J187

Regulation collected from pathway and interaction resources:
H2ac1 acts on Xrcc6 [ACSN, HINT; PMID 11850621, 11877377, 12607003, 15279786, 15459660, 15964794, 16163361, 16531125, 17303408, 17660363, 18006705, 18087292, 18583988, 18584027, 18590585, 18678890, 18809224, 19772495, 19793801, 20723763, 21376743, 22743550, 23847781, 24050180, 7575488, 9407949, 9488723, 18406329, 23145133, 33961781]
H2ac12 (Histone H2A type 1-H) acts on Xrcc6 [ACSN, HINT; PMID 11850621, 11877377, 12607003, 15279786, 15459660, 15964794, 16163361, 16531125, 17303408, 17660363, 18006705, 18087292, 18583988, 18584027, 18590585, 18678890, 18809224, 19772495, 19793801, 20723763, 21376743, 22743550, 23847781, 24050180, 7575488, 9407949, 9488723, 18406329, 23145133, 33961781]
H2ac20 (Histone H2A type 2-C) acts on Xrcc6 [ACSN, HINT; PMID 11850621, 11877377, 12607003, 15279786, 15459660, 15964794, 16163361, 16531125, 17303408, 17660363, 18006705, 18087292, 18583988, 18584027, 18590585, 18678890, 18809224, 19772495, 19793801, 20723763, 21376743, 22743550, 23847781, 24050180, 7575488, 9407949, 9488723, 18406329, 23145133, 33961781]
H2ac21 (Histone H2A type 2-B) acts on Xrcc6 [ACSN, HINT; PMID 11850621, 11877377, 12607003, 15279786, 15459660, 15964794, 16163361, 16531125, 17303408, 17660363, 18006705, 18087292, 18583988, 18584027, 18590585, 18678890, 18809224, 19772495, 19793801, 20723763, 21376743, 22743550, 23847781, 24050180, 7575488, 9407949, 9488723, 18406329, 23145133, 33961781]
H2ac25 (Histone H2A type 3) acts on Xrcc6 [ACSN, HINT; PMID 11850621, 11877377, 12607003, 15279786, 15459660, 15964794, 16163361, 16531125, 17303408, 17660363, 18006705, 18087292, 18583988, 18584027, 18590585, 18678890, 18809224, 19772495, 19793801, 20723763, 21376743, 22743550, 23847781, 24050180, 7575488, 9407949, 9488723, 18406329, 23145133, 33961781]
H2ac4 (Histone H2A type 1-B) acts on Xrcc6 [ACSN, HINT; PMID 11850621, 11877377, 12607003, 15279786, 15459660, 15964794, 16163361, 16531125, 17303408, 17660363, 18006705, 18087292, 18583988, 18584027, 18590585, 18678890, 18809224, 19772495, 19793801, 20723763, 21376743, 22743550, 23847781, 24050180, 7575488, 9407949, 9488723, 18406329, 23145133, 33961781]
H2aj (Histone H2A.J) acts on Xrcc6 [ACSN, HINT; PMID 11850621, 11877377, 12607003, 15279786, 15459660, 15964794, 16163361, 16531125, 17303408, 17660363, 18006705, 18087292, 18583988, 18584027, 18590585, 18678890, 18809224, 19772495, 19793801, 20723763, 21376743, 22743550, 23847781, 24050180, 7575488, 9407949, 9488723, 18406329, 23145133, 33961781]
H2ax (Histone H2AX) acts on Xrcc6 [ACSN, HINT; PMID 11850621, 11877377, 12607003, 15279786, 15459660, 15964794, 16163361, 16531125, 17303408, 17660363, 18006705, 18087292, 18583988, 18584027, 18590585, 18678890, 18809224, 19772495, 19793801, 20723763, 21376743, 22743550, 23847781, 24050180, 7575488, 9407949, 9488723, 18406329, 23145133, 33961781]
Hist1h2af (Histone H2A type 1-F) acts on Xrcc6 [ACSN, HINT; PMID 11850621, 11877377, 12607003, 15279786, 15459660, 15964794, 16163361, 16531125, 17303408, 17660363, 18006705, 18087292, 18583988, 18584027, 18590585, 18678890, 18809224, 19772495, 19793801, 20723763, 21376743, 22743550, 23847781, 24050180, 7575488, 9407949, 9488723, 18406329, 23145133, 33961781]
Hist2h2aa1; Hist2h2aa2 (Histone H2A type 2-A) acts on Xrcc6 [ACSN, HINT; PMID 11850621, 11877377, 12607003, 15279786, 15459660, 15964794, 16163361, 16531125, 17303408, 17660363, 18006705, 18087292, 18583988, 18584027, 18590585, 18678890, 18809224, 19772495, 19793801, 20723763, 21376743, 22743550, 23847781, 24050180, 7575488, 9407949, 9488723, 18406329, 23145133, 33961781]
Mre11 (Double-strand break repair protein MRE11) acts on Xrcc6 [ACSN, HPRD, Lit-BM-17, SPIKE; PMID 11850621, 11877377, 12607003, 15279786, 15459660, 15964794, 16163361, 16531125, 17303408, 17660363, 18006705, 18087292, 18583988, 18584027, 18590585, 18678890, 18809224, 19772495, 19793801, 20723763, 21376743, 22743550, 23847781, 24050180, 7575488, 9407949, 9488723, 10508516, 16189514]
Atm (Serine-protein kinase ATM) activates Xrcc6 [ACSN, PhosphoSite, SIGNOR, SPIKE, iPTMnet; PMID 11850621, 11877377, 12607003, 15279786, 15459660, 15964794, 16163361, 16531125, 17303408, 17660363, 18006705, 18087292, 18583988, 18584027, 18590585, 18678890, 18809224, 19772495, 19793801, 20723763, 21376743, 22743550, 23847781, 24050180, 7575488, 9407949, 9488723, 26337656]
Prkdc (DNA-dependent protein kinase catalytic subunit) activates Xrcc6 [BioGRID, DIP, HINT, HPRD, IntAct, PhosphoPoint, PhosphoSite, SIGNOR, Wang, dbPTM, iPTMnet, phosphoELM; PMID 8422676, 10064605, 10750018, 15941674, 17308091, 19303849, 21575865, 26175416, 26496610, 28840859, 33077952, 33385326, 33854234, 34352203, 34936881, 35271311, 36604499, 37256947, 37256950, 37311458, 10446239, 11279128, 9312071, 20711232, 9362500, 26337656]
Sirt1 (NAD-dependent protein deacetylase sirtuin-1) activates Xrcc6 [ACSN, HINT, IntAct, SPIKE; PMID 15205477, 17334224, 16189514]
Abl1 (Tyrosine-protein kinase ABL1) acts on Xrcc6 [BioGRID, HPRD, PhosphoPoint, SPIKE; PMID 9798959, 16713569]
Cdk2 (Cyclin-dependent kinase 2) acts on Xrcc6 [HINT, HPRD, PhosphoSite, iPTMnet; PMID 15159402, 27402161]
Egfr (Epidermal growth factor receptor) acts on Xrcc6 [HPRD, PhosphoPoint, SPIKE; PMID 9430697, 16713569]
Mapk8 acts on Xrcc6 [HPRD, PhosphoPoint, SPIKE; PMID 11749722, 16713569]
Bcl2 (Apoptosis regulator Bcl-2) inhibits Xrcc6 [SPIKE; PMID 18313378]
Chek1 (Serine/threonine-protein kinase Chk1) acts on Xrcc6 [HPRD, PhosphoPoint, PhosphoSite, iPTMnet; PMID 12756247]
Gzma (Granzyme A) activates Xrcc6 [InnateDB, Wang; PMID 16440001]
Sirt3 (NAD-dependent protein deacetylase sirtuin-3) activates Xrcc6 [SPIKE; PMID 18710944]
Src (Proto-oncogene tyrosine-protein kinase Src) acts on Xrcc6 [PhosphoSite, REACH, RLIMS-P, iPTMnet; PMID 27998981]
Binding partners, no direction known: Abcd4 [HPRD, SPIKE; PMID 16169070]; Acd [HPRD, SPIKE; PMID 16169070, 16713569]; Apex1 [HPRD, SPIKE; PMID 8621488, 16189514]; Ar [HPRD, NetPath; PMID 15640154]; Arap1 [HPRD, Lit-BM-17, SPIKE; PMID 16169070]; Atp23 [HPRD, Lit-BM-17; PMID 10219089]; Atp6v1e1 [HPRD, SPIKE; PMID 16169070]; Cbx5 [HPRD, LMPID, Lit-BM-17, SPIKE; PMID 11112778, 16189514]; Ccna1 [HPRD, SPIKE; PMID 15159402, 16189514]; Cct3 [HPRD, SPIKE; PMID 15383276, 16713569]; Cd40 [HPRD, SPIKE; PMID 10514012, 16189514]; Cdca5 [HPRD, SPIKE; PMID 16169070]; Clu [HINT, HPRD, Lit-BM-17, SPIKE; PMID 10219089, 12551933, 19118032, 19177010, 21042904, 16189514]; Cramp1 [HPRD, SPIKE; PMID 16169070]; Crebbp [HINT, Lit-BM-17; PMID 15023334, 9488450]; Dhx9 [SPIKE; PMID 15613478]; Dntt [HPRD, SPIKE; PMID 10570175, 16189514]; Ep300 [HINT, Lit-BM-17; PMID 15023334, 21988832]; Fmnl1 [HPRD, Lit-BM-17, SPIKE; PMID 16169070, 23182705]; Gal3st4 [HPRD, SPIKE; PMID 16169070]; Gse1 [HPRD, SPIKE; PMID 16169070, 17145710]; Hmga2 [HINT, Lit-BM-17; PMID 18850631, 33961781]; Hoxc4 [HINT, HPRD, Lit-BM-17; PMID 11279128, 12672812]; Hsf1 [HPRD, SPIKE; PMID 11162511, 16189514]; Htt [HPRD, IntAct, Lit-BM-17, SPIKE; PMID 15383276, 32814053, 16713569]; Ilvbl [HPRD, SPIKE; PMID 16169070]; Jpt2 [HPRD, SPIKE; PMID 16169070]; Kat2a [HINT, HPRD, Lit-BM-17, MPPI; PMID 9488450, 9488451]; Lig4 [HINT, Wang; PMID 26496610, 33854234, 34352203, 37256947, 37256950, 37311458]; Ncf4 [HPRD, Lit-BM-17; PMID 9914162]
Binding partners, no direction known: Nit1 [HPRD, SPIKE; PMID 16169070, 16713569]; Notch1 [HPRD, SPIKE; PMID 16169070, 16713569]; Pafah1b3 [HPRD, SPIKE; PMID 16169070]; Parp1 [HINT, HPRD, NetPath, SPIKE; PMID 10400681, 14734561, 16490787, 17283121, 33961781, 35271311, 15640154, 17145710]; Pcna [HPRD, Lit-BM-17, SPIKE; PMID 11239001, 12171929, 24695737, 16713569]; Pecam1 [HPRD, SPIKE; PMID 16169070]; Pgam1 [HPRD, SPIKE; PMID 16169070]; Por [HPRD, SPIKE; PMID 16169070]; Pou2f1 [HPRD, SPIKE; PMID 12672812, 16189514]; Ppm1g [HINT, IntAct; PMID 28330616, 35271311]; Pttg1 [HPRD, Lit-BM-17, SPIKE; PMID 11238996, 16713569]; Rbbp4 [HPRD, SPIKE; PMID 16169070]; Rplp1 [HPRD, SPIKE; PMID 16169070]; Rras2 [HPRD, SPIKE; PMID 16169070]; Serpinb9 [HPRD, SPIKE; PMID 16169070]; Serpinb9b [HPRD, SPIKE; PMID 16169070]; Serpinb9d [HPRD, SPIKE; PMID 16169070]; Sfpq [SPIKE; PMID 15590677]; Skil [HPRD, SPIKE; PMID 15231748]; Smad3 [HPRD, SPIKE; PMID 15231748, 16189514]; Smad7 [HPRD, SPIKE; PMID 15231748]; Snta1 [HPRD, SPIKE; PMID 16169070]; Snu13 [HPRD, SPIKE; PMID 16169070]; Tbcd [HPRD, SPIKE; PMID 16169070]; Tcf4 [HPRD, SPIKE; PMID 17283121]; Tcf7l2 [HINT, IntAct, SPIKE; PMID 17283121, 30833792, 17145710]; Terf2 [HINT, HPRD, Lit-BM-17; PMID 10984620, 11112778, 26496610, 21044950]; Terf2ip [HINT, IntAct, Lit-BM-17, SPIKE; PMID 15383534, 26496610, 21044950, 15100233, 17145710]; Tert [HPRD, Wang; PMID 12377759]; Tpt1 [HINT, IntAct; PMID 22451927, 27607350]
Binding partners, no direction known: Vav1 [HPRD, Lit-BM-17, SPIKE; PMID 8524317, 16713569]; Wbp4 [DOMINO, SPIKE; PMID 16055720]; Wrn [HINT, HPRD, IntAct, SPIKE; PMID 10783163, 11328876, 12177300, 14734561, 26496610, 33961781, 16713569]; Xrcc4 [DIP, HINT, IntAct, Wang; PMID 17124166, 26496610]; Xrcc5 [BioGRID, HINT, HPRD, HuRI, InnateDB, IntAct, Lit-BM-17, MPPI, SPIKE, Wang; PMID 10207052, 11493912, 17159921, 18809223, 21454661, 30585729, 9813006, 10219089, 10446239, 10750018, 10783163, 11196700, 12145306, 12519782, 16713581, 17283121, 17308091, 21070772, 22451927, 25574025, 26496610, 28840859, 30291363, 33077952, 33385326, 33511782, 33854234, 33961781, 34352203, 34936881, 36400800, 36604499, 37256947, 37256950, 37311458, 37870477, 7699019, 8702520, 24098118, 30021884, 32296183, 10757784, 10984620, 15023334, 15367688, 15520013, 15910003, 19118032, 19177010, 19906305, 21172662, 21679440, 9488451, 17145710]; Xrcc6 [HINT, NetPath; PMID 10750018, 30291363, 37256950, 15640154]; Ywhaz [HPRD, SPIKE; PMID 16169070]